Organism: Cricetibacter osteomyelitidis. Proteins placed by automatic annotation (unreviewed entries).

Sub-pathway: 7,8-diaminononanoate from 8-amino-7-oxononanoate (SAM route)
Step 1 of 1: adenosylmethionine--8-amino-7-oxononanoate transaminase (EC 2.6.1.62). Genes: bioA (EDC44_11454, A0A4R2T0K2)
  (8S)-8-amino-7-oxononanoate + S-adenosyl-L-methionine = S-adenosyl-4-methylsulfanyl-2-oxobutanoate + (7R,8S)-7,8-diammoniononanoate [RHEA:16861]

Sub-pathway: biotin from 7,8-diaminononanoate
Step 1 of 2: dethiobiotin synthase (EC 6.3.3.3). Genes: bioD (EDC44_12431, A0A4R2SU12)
  (7R,8S)-7,8-diammoniononanoate + CO2 + ATP = (4R,5S)-dethiobiotin + ADP + phosphate + 3 H(+) [RHEA:15805]
Step 1 of 2: dethiobiotin synthase (EC 6.3.3.3). Genes: bioD (EDC44_11458, A0A4R2SZ69)
  (7R,8S)-7,8-diammoniononanoate + CO2 + ATP = (4R,5S)-dethiobiotin + ADP + phosphate + 3 H(+) [RHEA:15805]
  (7R,8S)-8-amino-7-(carboxyamino)nonanoate + ATP = (4R,5S)-dethiobiotin + ADP + phosphate + H(+) [RHEA:63684]
Step 2 of 2: biotin synthase (EC 2.8.1.6). Genes: bioB (EDC44_11116, A0A4R2T1Q2)
  (4R,5S)-dethiobiotin + (sulfur carrier)-SH + 2 reduced [2Fe-2S]-[ferredoxin] + 2 S-adenosyl-L-methionine = (sulfur carrier)-H + biotin + 2 5'-deoxyadenosine + 2 L-methionine + 2 oxidized [2Fe-2S]-[ferredoxin] [RHEA:22060]

Not placed at a step:
Member: malonyl-[acyl-carrier protein] O-methyltransferase (EC 2.1.1.197). Genes: bioC (EDC44_11457, A0A4R2T1Z0)
  malonyl-[ACP] + S-adenosyl-L-methionine = malonyl-[ACP] methyl ester + S-adenosyl-L-homocysteine [RHEA:17105]

Pathway: biotin biosynthesis (cofactor biosynthesis) in Cricetibacter osteomyelitidis.
